# O-Antigen nucleotide sugar biosynthesis - Dyella sp. GSA-30
KEGG pathway dyg00541
Organism: Dyella sp. GSA-30 (Prokaryotes > Bacteria > other Gammaproteobacteria > Dyella)
Projected from a reference pathway through KEGG orthologs, so not all of it need apply to this organism.
Class: Metabolism > Glycan biosynthesis and metabolism

[UDP-ManNAc3NAcA biosynthesis, UDP-GlcNAc => UDP-ManNAc3NAcA (module M01035, complete in this genome)]
1) UDP-N-acetyl-alpha-D-glucosamine => UDP-N-acetyl-2-amino-2-deoxy-D-glucuronate. UDP-N-acetyl-alpha-D-glucosamine + 2 NAD+ + H2O <=> UDP-N-acetyl-2-amino-2-deoxy-D-glucuronate + 2 NADH + 2 H+ (R00421, EC 1.1.1.136). Catalysed by UDP-N-acetyl-D-glucosamine/UDP-N-acetyl-D-galactosamine dehydrogenase: wbpA (DYGSA30_16200), wbpO_1 (DYGSA30_29500), wbpO_2 (DYGSA30_33250).
2) UDP-N-acetyl-2-amino-2-deoxy-D-glucuronate => UDP-2-acetamido-2-deoxy-alpha-D-ribo-hex-3-uluronate. UDP-N-acetyl-2-amino-2-deoxy-D-glucuronate + NAD+ <=> UDP-2-acetamido-2-deoxy-alpha-D-ribo-hex-3-uluronate + NADH + H+ (R10140, EC 1.1.1.335). Catalysed by UDP-N-acetyl-2-amino-2-deoxyglucuronate dehydrogenase: wbpB (DYGSA30_29520).
3) UDP-2-acetamido-2-deoxy-alpha-D-ribo-hex-3-uluronate => UDP-2-acetamido-3-amino-2,3-dideoxy-alpha-D-glucuronate. UDP-2-acetamido-2-deoxy-alpha-D-ribo-hex-3-uluronate + L-Glutamate <=> UDP-2-acetamido-3-amino-2,3-dideoxy-alpha-D-glucuronate + 2-Oxoglutarate (R10141, EC 2.6.1.98). Catalysed by UDP-2-acetamido-2-deoxy-ribo-hexuluronate aminotransferase: wlbC (DYGSA30_29560).
4) UDP-2-acetamido-3-amino-2,3-dideoxy-alpha-D-glucuronate => UDP-2,3-diacetamido-2,3-dideoxy-alpha-D-glucuronate. Acetyl-CoA + UDP-2-acetamido-3-amino-2,3-dideoxy-alpha-D-glucuronate <=> CoA + UDP-2,3-diacetamido-2,3-dideoxy-alpha-D-glucuronate (R10100, EC 2.3.1.201). Catalysed by UDP-2-acetamido-3-amino-2,3-dideoxy-glucuronate N-acetyltransferase: wbpD (DYGSA30_29530).
5) UDP-2,3-diacetamido-2,3-dideoxy-alpha-D-glucuronate <=> UDP-2,3-diacetamido-2,3-dideoxy-alpha-D-mannuronate (R09600, EC 5.1.3.23). Catalysed by UDP-GlcNAc3NAcA epimerase: wbpI (DYGSA30_29580).

[CMP-KDO biosynthesis, ribulose-5P => CMP-KDO (module M00063, complete in this genome)]
1) D-Ribulose 5-phosphate <=> D-Arabinose 5-phosphate. D-Arabinose 5-phosphate <=> D-Ribulose 5-phosphate (R01530, EC 5.3.1.13). Catalysed by arabinose-5-phosphate isomerase: kpsF (DYGSA30_44590).
2) D-Arabinose 5-phosphate => 3-Deoxy-D-manno-octulosonate 8-phosphate. 3-Deoxy-D-manno-octulosonate 8-phosphate + Orthophosphate <=> Phosphoenolpyruvate + D-Arabinose 5-phosphate + H2O (R03254, EC 2.5.1.55). Catalysed by 2-dehydro-3-deoxyphosphooctonate aldolase (KDO 8-P synthase): kdsA (DYGSA30_38130).
3) 3-Deoxy-D-manno-octulosonate 8-phosphate => 3-Deoxy-D-manno-octulosonate. 3-Deoxy-D-manno-octulosonate 8-phosphate + H2O <=> 3-Deoxy-D-manno-octulosonate + Orthophosphate (R03350, EC 3.1.3.45). Catalysed by 3-deoxy-D-manno-octulosonate 8-phosphate phosphatase (KDO 8-P phosphatase): DYGSA30_44600.
4) 3-Deoxy-D-manno-octulosonate => CMP-3-deoxy-D-manno-octulosonate. CTP + 3-Deoxy-D-manno-octulosonate <=> Diphosphate + CMP-3-deoxy-D-manno-octulosonate (R03351, EC 2.7.7.38). Catalysed by 3-deoxy-manno-octulosonate cytidylyltransferase (CMP-KDO synthetase): kdsB (DYGSA30_27930).

[dTDP-L-Rha biosynthesis, Glc-1P => dTDP-L-Rha (module M00793, complete in this genome)]
1) D-Glucose 1-phosphate => dTDP-glucose. dTTP + D-Glucose 1-phosphate <=> Diphosphate + dTDP-glucose (R02328, EC 2.7.7.24). Catalysed by glucose-1-phosphate thymidylyltransferase: rmlA (DYGSA30_16480).
2) dTDP-glucose => dTDP-4-oxo-6-deoxy-D-glucose. dTDP-glucose <=> dTDP-4-oxo-6-deoxy-D-glucose + H2O (R06513, EC 4.2.1.46). Catalysed by dTDP-glucose 4,6-dehydratase: rfbB (DYGSA30_16490).
3) dTDP-4-oxo-6-deoxy-D-glucose <=> dTDP-4-dehydro-beta-L-rhamnose (R06514, EC 5.1.3.13). Catalysed by dTDP-4-dehydrorhamnose 3,5-epimerase: rmlC (DYGSA30_16470).
4) dTDP-4-dehydro-beta-L-rhamnose => dTDP-L-rhamnose. dTDP-L-rhamnose + NADP+ <=> dTDP-4-dehydro-beta-L-rhamnose + NADPH + H+ (R02777, EC 1.1.1.133). Catalysed by dTDP-4-dehydrorhamnose reductase: rmlD (DYGSA30_16460).

[GDP-D-Rha biosynthesis, GDP-Man => GDP-D-Rha (module M01018, complete in this genome)]
1) GDP-mannose => GDP-4-dehydro-6-deoxy-D-mannose. GDP-mannose <=> GDP-4-dehydro-6-deoxy-D-mannose + H2O (R00888, EC 4.2.1.47). Catalysed by GDPmannose 4,6-dehydratase: gmd (DYGSA30_16520).
2) GDP-4-dehydro-6-deoxy-D-mannose => GDP-6-deoxy-D-mannose. GDP-6-deoxy-D-mannose + NAD+ <=> GDP-4-dehydro-6-deoxy-D-mannose + NADH + H+ (R03397, EC 1.1.1.281). Catalysed by GDP-4-dehydro-6-deoxy-D-mannose reductase: rmd (DYGSA30_16510). Alternatively: GDP-6-deoxy-D-mannose + NADP+ <=> GDP-4-dehydro-6-deoxy-D-mannose + NADPH + H+ (R03399, EC 1.1.1.281). Catalysed by GDP-4-dehydro-6-deoxy-D-mannose reductase: rmd.

[Further reactions]
- UDP-glucose => UDP-glucuronate. UDP-glucose + H2O + 2 NAD+ <=> UDP-glucuronate + 2 NADH + 2 H+ (R00286, EC 1.1.1.22). Catalysed by UDPglucose 6-dehydrogenase: ugd (DYGSA30_37740).
- CDP-4-dehydro-6-deoxy-D-glucose => CDP-4-dehydro-3,6-dideoxy-D-glucose. CDP-4-dehydro-3,6-dideoxy-D-glucose + NAD+ + H2O <=> CDP-4-dehydro-6-deoxy-D-glucose + NADH + H+ (R03391, EC 1.17.1.1). Catalysed by CDP-4-dehydro-6-deoxyglucose reductase, E3: DYGSA30_12990.
- CDP-4-dehydro-6-deoxy-D-glucose => CDP-4-dehydro-3,6-dideoxy-D-glucose. CDP-4-dehydro-3,6-dideoxy-D-glucose + NADP+ + H2O <=> CDP-4-dehydro-6-deoxy-D-glucose + NADPH + H+ (R03392, EC 1.17.1.1). Catalysed by CDP-4-dehydro-6-deoxyglucose reductase, E3: DYGSA30_12990.
- UDP-N-acetyl-D-galactosamine => UDP-N-acetyl-D-galactosaminuronic acid. UDP-N-acetyl-D-galactosamine + 2 NAD+ + H2O <=> UDP-N-acetyl-D-galactosaminuronic acid + 2 NADH + 2 H+ (R06894, EC 1.1.1.-). Catalysed by UDP-N-acetyl-D-glucosamine/UDP-N-acetyl-D-galactosamine dehydrogenase: wbpA, wbpO_1, wbpO_2.
- dTDP-4-amino-4,6-dideoxy-D-glucose => dTDP-4-acetamido-4,6-dideoxy-D-glucose. Acetyl-CoA + dTDP-4-amino-4,6-dideoxy-D-glucose <=> CoA + dTDP-4-acetamido-4,6-dideoxy-D-glucose (R10174, EC 2.3.1.209). Catalysed by dTDP-4-amino-4,6-dideoxy-D-glucose acyltransferase: DYGSA30_43150.
- D-Mannose 1-phosphate <=> GDP-mannose. GTP + D-Mannose 1-phosphate <=> Diphosphate + GDP-mannose (R00885, EC 2.7.7.13). Catalysed by mannose-1-phosphate guanylyltransferase / mannose-6-phosphate isomerase: xanB (DYGSA30_16450).
- D-Glucose 1-phosphate <=> UDP-glucose. UTP + D-Glucose 1-phosphate <=> Diphosphate + UDP-glucose (R00289, EC 2.7.7.9). Catalysed by UTP--glucose-1-phosphate uridylyltransferase: galU (DYGSA30_34420).
- N-Acetyl-alpha-D-glucosamine 1-phosphate => UDP-N-acetyl-alpha-D-glucosamine. UTP + N-Acetyl-alpha-D-glucosamine 1-phosphate <=> Diphosphate + UDP-N-acetyl-alpha-D-glucosamine (R00416, EC 2.7.7.23). Catalysed by bifunctional UDP-N-acetylglucosamine pyrophosphorylase / glucosamine-1-phosphate N-acetyltransferase: glmU (DYGSA30_03480).

[Modules complete in this genome]
- CMP-KDO biosynthesis, ribulose-5P => CMP-KDO (M00063)
- dTDP-L-Rha biosynthesis, Glc-1P => dTDP-L-Rha (M00793)
- UDP-ManNAc3NAcA biosynthesis, UDP-GlcNAc => UDP-ManNAc3NAcA (M01035)
- GDP-D-Rha biosynthesis, GDP-Man => GDP-D-Rha (M01018)
